Arginine and proline metabolism - Deinococcus actinosclerus
KEGG pathway dab00330
Organism: Deinococcus actinosclerus (Prokaryotes > Bacteria > Deinococcota > Deinococcus)
Genes are placed on KEGG's reference pathway by orthology. The organism may not use every step.
Class: Metabolism > Amino acid metabolism

Proline biosynthesis, glutamate => proline (module M00015, complete in this genome):
(1) L-Glutamate => L-Glutamyl 5-phosphate. ATP + L-Glutamate <=> ADP + L-Glutamyl 5-phosphate (R00239, EC 2.7.2.11). Catalysed by glutamate 5-kinase: AUC44_09610.
(2) L-Glutamyl 5-phosphate => L-Glutamate 5-semialdehyde. L-Glutamate 5-semialdehyde + Orthophosphate + NADP+ <=> L-Glutamyl 5-phosphate + NADPH + H+ (R03313, EC 1.2.1.41). Catalysed by glutamate-5-semialdehyde dehydrogenase: AUC44_04950.
(3) L-Glutamate 5-semialdehyde <=> (S)-1-Pyrroline-5-carboxylate. L-Glutamate 5-semialdehyde <=> (S)-1-Pyrroline-5-carboxylate + H2O (R03314). Non-enzymatic.
(4) (S)-1-Pyrroline-5-carboxylate <=> L-Proline. L-Proline + NADP+ <=> (S)-1-Pyrroline-5-carboxylate + NADPH + H+ (R01251, EC 1.5.1.2). Catalysed by pyrroline-5-carboxylate reductase: AUC44_06415.

Proline degradation, proline => glutamate (module M00970, complete in this genome):
(1) L-Proline => (S)-1-Pyrroline-5-carboxylate. L-Proline + Quinone <=> (S)-1-Pyrroline-5-carboxylate + Hydroquinone (R01253, EC 1.5.5.2). Catalysed by proline dehydrogenase: AUC44_06635.
(2) (S)-1-Pyrroline-5-carboxylate <=> L-Glutamate 5-semialdehyde. L-Glutamate 5-semialdehyde <=> (S)-1-Pyrroline-5-carboxylate + H2O (R03314). Non-enzymatic.
(3) L-Glutamate 5-semialdehyde => L-Glutamate. L-Glutamate 5-semialdehyde + NADP+ + H2O <=> L-Glutamate + NADPH + H+ (R13148, EC 1.2.1.88). Catalysed by 1-pyrroline-5-carboxylate dehydrogenase: AUC44_06630, AUC44_07395.

Polyamine biosynthesis, arginine => agmatine => putrescine => spermidine (module M00133, partly present):
(1) L-Arginine => Agmatine. L-Arginine <=> Agmatine + CO2 (R00566, EC 4.1.1.19). Catalysed by arginine decarboxylase: AUC44_00755.
(2) Agmatine => Putrescine. Agmatine + H2O <=> Putrescine + Urea (R01157, EC 3.5.3.11). Catalysed by agmatinase: AUC44_08310.
(3) New starting compound: S-Adenosyl-L-methionine => S-Adenosylmethioninamine. Reaction R00178. No gene is listed for this step.
(4) S-Adenosylmethioninamine + Putrescine => Spermidine. Reaction R01920. No gene is listed for this step.

Further reactions:
- N4-Acetylaminobutanal => 4-Acetamidobutanoate. N4-Acetylaminobutanal + NAD+ + H2O <=> 4-Acetamidobutanoate + NADH + H+ (R05050, EC 1.2.1.3). Catalysed by aldehyde dehydrogenase (NAD+): AUC44_14275.
- (S)-1-Pyrroline-5-carboxylate <=> L-Proline. L-Proline + NAD+ <=> (S)-1-Pyrroline-5-carboxylate + NADH + H+ (R01248, EC 1.5.1.2). Catalysed by pyrroline-5-carboxylate reductase: AUC44_06415.
- L-Arginine => L-Ornithine. L-Arginine + H2O <=> L-Ornithine + Urea (R00551, EC 3.5.3.1). Catalysed by arginase: AUC44_02605.
- N(omega)-Hydroxyarginine => Nitric oxide. 2 N(omega)-Hydroxyarginine + Reduced flavodoxin + 2 Oxygen <=> 2 L-Citrulline + 2 Nitric oxide + Oxidized flavodoxin + 2 H2O (R11713, EC 1.14.14.47). Catalysed by nitric-oxide synthase, bacterial: AUC44_00625.
- 4-Guanidinobutanamide => 4-Guanidinobutanoate. 4-Guanidinobutanamide + H2O <=> 4-Guanidinobutanoate + Ammonia (R03180, EC 3.5.1.4). Catalysed by amidase: AUC44_08025.
- L-Arginine => N(omega)-Hydroxyarginine. 2 L-Arginine + 2 Reduced flavodoxin + 2 Oxygen <=> 2 N(omega)-Hydroxyarginine + 2 Oxidized flavodoxin + 2 H2O (R11712, EC 1.14.14.47). Catalysed by nitric-oxide synthase, bacterial: AUC44_00625.
- Agmatine => N-Carbamoylputrescine. Agmatine + H2O <=> N-Carbamoylputrescine + Ammonia (R01416, EC 3.5.3.12). Catalysed by agmatine deiminase: AUC44_00295.
- N-Carbamoylputrescine => Putrescine. N-Carbamoylputrescine + H2O <=> Putrescine + CO2 + Ammonia (R01152, EC 3.5.1.53). Catalysed by N-carbamoylputrescine amidase: AUC44_00235.
- 4-Aminobutyraldehyde => 4-Aminobutanoate. 4-Aminobutyraldehyde + NADP+ + H2O <=> 4-Aminobutanoate + NADPH + H+ (R01986, EC 1.2.1.3). Catalysed by aldehyde dehydrogenase (NAD+): AUC44_14275.
- 4-Aminobutyraldehyde => 4-Aminobutanoate. 4-Aminobutyraldehyde + NAD+ + H2O <=> 4-Aminobutanoate + NADH + H+ (R02549, EC 1.2.1.3). Catalysed by aldehyde dehydrogenase (NAD+): AUC44_14275.
- Agmatine => N1-[(S)-3-amino-3-carboxypropyl]agmatine. N1-[(S)-3-amino-3-carboxypropyl]agmatine + NADP+ + H2O <=> Agmatine + L-Aspartate 4-semialdehyde + NADPH + H+ (R13291, EC 1.5.1.55). Catalysed by carboxyaminopropylagmatine dehydrogenase: AUC44_03665.
- N1-[(S)-3-amino-3-carboxypropyl]agmatine => N1-(3-Aminopropyl)agmatine. N1-[(S)-3-amino-3-carboxypropyl]agmatine <=> N1-(3-Aminopropyl)agmatine + CO2 (R13284, EC 4.1.1.127). Catalysed by carboxyaminopropylagmatine decarboxylase: AUC44_10600.
- Creatinine <=> Creatine. Creatinine + H2O <=> Creatine (R01884, EC 3.5.2.10). Catalysed by creatinine amidohydrolase: AUC44_14085.
- L-Glutamate 5-semialdehyde => L-Glutamate. L-Glutamate 5-semialdehyde + NAD+ + H2O <=> L-Glutamate + NADH + H+ (R00245, EC 1.2.1.88). Catalysed by 1-pyrroline-5-carboxylate dehydrogenase: AUC44_06630, AUC44_07395.
- (S)-1-Pyrroline-5-carboxylate => L-Glutamate. (S)-1-Pyrroline-5-carboxylate + NAD+ + 2 H2O <=> L-Glutamate + NADH + H+ (R00707, EC 1.2.1.88). Catalysed by 1-pyrroline-5-carboxylate dehydrogenase: AUC44_06630, AUC44_07395.
- L-1-Pyrroline-3-hydroxy-5-carboxylate => Hydroxyproline. Hydroxyproline + NAD+ <=> L-1-Pyrroline-3-hydroxy-5-carboxylate + NADH + H+ (R03291, EC 1.5.1.2). Catalysed by pyrroline-5-carboxylate reductase: AUC44_06415.
- L-1-Pyrroline-3-hydroxy-5-carboxylate => Hydroxyproline. Hydroxyproline + NADP+ <=> L-1-Pyrroline-3-hydroxy-5-carboxylate + NADPH + H+ (R03293, EC 1.5.1.2). Catalysed by pyrroline-5-carboxylate reductase: AUC44_06415.
- L-4-Hydroxyglutamate semialdehyde => L-erythro-4-Hydroxyglutamate. L-erythro-4-Hydroxyglutamate + NADH + H+ <=> L-4-Hydroxyglutamate semialdehyde + NAD+ + H2O (R05051, EC 1.2.1.88). Catalysed by 1-pyrroline-5-carboxylate dehydrogenase: AUC44_06630, AUC44_07395.
- L-erythro-4-Hydroxyglutamate => (4R)-4-Hydroxy-2-oxoglutarate. L-erythro-4-Hydroxyglutamate + 2-Oxoglutarate <=> (4R)-4-Hydroxy-2-oxoglutarate + L-Glutamate (R05052, EC 2.6.1.1). Catalysed by aspartate aminotransferase: AUC44_09660; aspartate aminotransferase: AUC44_03910.
- L-1-Pyrroline-3-hydroxy-5-carboxylate => L-erythro-4-Hydroxyglutamate. L-1-Pyrroline-3-hydroxy-5-carboxylate + NAD+ + 2 H2O <=> L-erythro-4-Hydroxyglutamate + NADH + H+ (R04444, EC 1.2.1.88). Catalysed by 1-pyrroline-5-carboxylate dehydrogenase: AUC44_06630, AUC44_07395.
- L-1-Pyrroline-3-hydroxy-5-carboxylate => L-erythro-4-Hydroxyglutamate. L-1-Pyrroline-3-hydroxy-5-carboxylate + NADP+ + 2 H2O <=> L-erythro-4-Hydroxyglutamate + NADPH + H+ (R04445, EC 1.2.1.88). Catalysed by 1-pyrroline-5-carboxylate dehydrogenase: AUC44_06630, AUC44_07395.
- Peptide => L-Proline. Peptide + H2O <=> L-Proline + Peptide (R00135, EC 3.4.11.5). Catalysed by proline iminopeptidase: AUC44_13685.

Modules complete in this genome:
- Proline biosynthesis, glutamate => proline (M00015)
- Proline degradation, proline => glutamate (M00970)
